GMP biosynthesis in Loktanella fryxellensis

Class: Purine metabolism. Proteins placed by automatic annotation (unreviewed entries).

Sub-pathway: GMP from XMP (L-Gln route)
Step 1 of 1: GMP synthase (glutamine-hydrolyzing) (EC 6.3.5.2). Genes: guaA (SAMN04488003_1255, A0A1H8IBX5)
  XMP + L-glutamine + ATP + H2O = GMP + L-glutamate + AMP + diphosphate + 2 H(+) [RHEA:11680]
